Coenzyme F0 biosynthesis in Microbacterium terrae

Class: Cofactor biosynthesis. Proteins placed by automatic annotation (unreviewed entries).

Member: 7,8-didemethyl-8-hydroxy-5-deazariboflavin synthase (EC 4.3.1.32). Genes: mqnE (RS81_01684, A0A0M2H7K9)
  5-amino-5-(4-hydroxybenzyl)-6-(D-ribitylimino)-5,6-dihydrouracil + S-adenosyl-L-methionine = 7,8-didemethyl-8-hydroxy-5-deazariboflavin + 5'-deoxyadenosine + L-methionine + NH4(+) + H(+) [RHEA:55204]
